L-proline biosynthesis in Bradyrhizobium lablabi

Class: Amino-acid biosynthesis. Proteins placed by automatic annotation (unreviewed entries).

Sub-pathway: L-glutamate 5-semialdehyde from L-glutamate
Step 1 of 2: glutamate 5-kinase (EC 2.7.2.11). Genes: proB (CQ14_21445, A0A0R3N2J0), proB (SAMN05444159_4124, A0A1M6V445)
  L-glutamate + ATP = L-glutamyl 5-phosphate + ADP [RHEA:14877]
Step 2 of 2: glutamate-5-semialdehyde dehydrogenase (EC 1.2.1.41). Genes: proA (CQ14_21450, A0A0R3N7H9), proA (SAMN05444159_4123, A0A1M6V416)
  L-glutamate 5-semialdehyde + phosphate + NADP(+) = L-glutamyl 5-phosphate + NADPH + H(+) [RHEA:19541]

Sub-pathway: L-proline from L-glutamate 5-semialdehyde
Step 1 of 1: pyrroline-5-carboxylate reductase (EC 1.5.1.2). Genes: proC (CQ14_34075, A0A0R3N526), proC (SAMN05444159_5302, A0A1M6YQE6)
  L-proline + NADP(+) = (S)-1-pyrroline-5-carboxylate + NADPH + 2 H(+) [RHEA:14109]
  L-proline + NAD(+) = (S)-1-pyrroline-5-carboxylate + NADH + 2 H(+) [RHEA:14105]

Not placed at a step:
Other members. Genes: SAMN05444159_1477 (A0A1M6M4K8)
